L-leucine biosynthesis in Prosthecobacter vanneervenii

Class: Amino-acid biosynthesis. Proteins placed by automatic annotation (unreviewed entries).

Sub-pathway: L-leucine from 3-methyl-2-oxobutanoate
Step 1 of 4: 2-isopropylmalate synthase (EC 2.3.3.13). Genes: leuA (HNQ65_000238, A0A7W7Y6U4)
  3-methyl-2-oxobutanoate + acetyl-CoA + H2O = (2S)-2-isopropylmalate + CoA + H(+) [RHEA:21524]
Step 2 of 4: 3-isopropylmalate dehydratase (EC 4.2.1.33). Genes: HNQ65_002414 (A0A7W7YBA3), leuC (HNQ65_001908, A0A7W8DJZ6)
  (2R,3S)-3-isopropylmalate = (2S)-2-isopropylmalate [RHEA:32287]
Step 3 of 4: 3-isopropylmalate dehydrogenase (EC 1.1.1.85). Genes: leuB (HNQ65_001737, A0A7W7YA96)
  (2R,3S)-3-isopropylmalate + NAD(+) = 4-methyl-2-oxopentanoate + CO2 + NADH [RHEA:32271]
Step 4 of 4: branched-chain-amino-acid transaminase (EC 2.6.1.42). Genes: ilvE (HNQ65_004806, A0A7W7YFG4)
  L-valine + 2-oxoglutarate = 3-methyl-2-oxobutanoate + L-glutamate [RHEA:24813]
  L-leucine + 2-oxoglutarate = 4-methyl-2-oxopentanoate + L-glutamate [RHEA:18321]
  L-isoleucine + 2-oxoglutarate = (S)-3-methyl-2-oxopentanoate + L-glutamate [RHEA:24801]
